Target: Calcrl
Organism: Rattus norvegicus (translated from human by orthology)
Evidence: text mining, prediction, high-throughput screens or automatic expansion of pathway diagrams; not curated as such by hand
Identifier: Q63118
Protein name: Calcitonin gene-related peptide type 1 receptor

Text-mined or predicted regulation:
Prox1 induces transcription of Calcrl [ExTRI, GEREDB; PMID 18097475]
Transcription factors without a cited paper, each regulates transcription of Calcrl: A0A8I5ZMQ8, A6IHU9, Foxa1, Gata2, Gata3, Hnf4a, Runx1 [PAZAR, DoRothEA confidence D]